N(7)-methylguanine-tRNA biosynthesis in Puccinia striiformis f. sp. tritici PST-78

Class: tRNA modification. Proteins placed by automatic annotation (unreviewed entries).

Member: tRNA (guanine(46)-N(7))-methyltransferase (EC 2.1.1.33). Genes: TRM8 (PSTG_13901, A0A0L0V081), TRM8 (PSTG_11708, A0A0L0V6L0)
  guanosine(46) in tRNA + S-adenosyl-L-methionine = N(7)-methylguanosine(46) in tRNA + S-adenosyl-L-homocysteine [RHEA:42708]
Other members. Genes: PSTG_01705 (A0A0L0W0N4), PSTG_01717 (A0A0L0W1G0)
